Protein sumoylation in Pitta sordida

Class: Protein modification. Proteins placed by automatic annotation (unreviewed entries).

Other members. Genes: Pias2 (PITSOR_R07045, A0A851F1X9), Nsmce2 (PITSOR_R06955, A0A851FN69), Pias1 (PITSOR_R10149, A0A851FQ09), Pias4 (PITSOR_R01280, A0A851FT47)
